Choline biosynthesis I

Organism: Citrus clementina
Source: Plant Reactome R-CCL-1119556; GO: choline biosynthetic process (GO:0042425)

Inferred computationally, by protein orthology, from the curated rice pathway; names of forms and residue numbers follow that pathway's proteins.

Parent pathway: Fatty acid and lipid metabolism

Steps in order:

1. L-serine->ethanolamine+CO2
Equation: L-Ser → ETA + CO2
Compartment: cytosol
Enzyme or catalyst: LOC18042007, carboxy-lyase activity (EC 4.1.1)
Where:
  L-Ser = L-serine zwitterion
  ETA = ethanolaminium(1+)
Leads to: step 2

2. ethanolamine+ATP->phosphoryl-ethanolamine+ADP
Equation: ETA + ATP → PETA + ADP
Compartment: cytosol
Enzyme or catalyst: Ethanolamine kinase, ethanolamine kinase activity (EC 2.7.1.82)
Where:
  PETA = O-phosphoethanolamine
  Ethanolamine kinase = any of Homologues of Ethanolamine kinase, LOC18055178
  Homologues of Ethanolamine kinase = any of LOC18040941, LOC18040847
Leads to: step 3

3. phosphoryl-ethanolamine+SAM->N-methylethanolamine phosphate+SAH
Equation: PETA + AdoMet → N-methylethanolamine phosphate + AdoHcy
Compartment: cytosol
Where:
  AdoMet = S-adenosyl-L-methionine zwitterion
  AdoHcy = S-adenosyl-L-homocysteine zwitterion
Leads to: step 4

4. N-methylethanolamine phosphate+SAM->N-dimethylethanolamine phosphate+SAH
Equation: N-methylethanolamine phosphate + AdoMet → N,N-dimethylethanolamine phosphate + AdoHcy
Compartment: cytosol
Enzyme or catalyst: LOC18056067, phosphoethanolamine N-methyltransferase activity (EC 2.1.1.103)
Leads to: step 5

5. N-dimethylethanolamine phosphate+SAM->phosphoryl-choline+SAH
Equation: N,N-dimethylethanolamine phosphate + AdoMet → ChoP + AdoHcy
Compartment: cytosol
Where:
  ChoP = phosphocholine

Members (5): LOC18040847, LOC18040941, LOC18042007, LOC18055178, LOC18056067